Glutamine biosynthesis in Nisaea acidiphila MEBiC11861

Genome GCF_024662015.1 (Alphaproteobacteria); 6 of 6 orthologous groups present.

- GdhA, Glutamate dehydrogenase (COG0334; EC 1.4.1.2;EC 1.4.1.4): NUH88_RS10415 (WP_257771963.1, 354 aa), NUH88_RS14500 (WP_257767123.1, 451 aa)
- GlnA, Glutamine synthetase (COG0174; EC 6.3.1.2): NUH88_RS00945 (WP_257769389.1, 469 aa), NUH88_RS02420 (WP_257769742.1, 447 aa), NUH88_RS15725 (WP_257767347.1, 449 aa), NUH88_RS18295 (WP_257767917.1, 470 aa), NUH88_RS18350 (WP_257767932.1, 435 aa), NUH88_RS18725 (WP_257768068.1, 455 aa)
- GltB1, Glutamate synthase domain 1 (COG0067; EC 1.4.1.13): NUH88_RS08575 (WP_257771407.1, 1520 aa), NUH88_RS18335 (WP_257767927.1, 298 aa)
- GltB2, Glutamate synthase domain 2 (COG0069; EC 1.4.1.13): NUH88_RS08575 (WP_257771407.1, 1520 aa), NUH88_RS09145 (WP_257771582.1, 535 aa), NUH88_RS09195 (WP_257771591.1, 201 aa), NUH88_RS18345 (WP_257767931.1, 442 aa)
- GltB3, Glutamate synthase domain 3 (COG0070; EC 1.4.1.13): NUH88_RS08575 (WP_257771407.1, 1520 aa), NUH88_RS18340 (WP_257767929.1, 228 aa)
- GltD, NADPH-dependent glutamate synthase small chain (COG0493; EC 1.4.1.13): NUH88_RS08580 (WP_257771408.1, 480 aa), NUH88_RS21290 (WP_257768816.1, 447 aa)
